L-leucine biosynthesis in Pandoraea nosoerga

Class: Amino-acid biosynthesis. Proteins placed by automatic annotation (unreviewed entries).

Sub-pathway: L-leucine from 3-methyl-2-oxobutanoate
Step 1 of 4: 2-isopropylmalate synthase (EC 2.3.3.13). Genes: leuA (PNO31109_00148, A0A5E4RHM0), leuA (PNO31109_02405, A0A5E4V5K9)
  3-methyl-2-oxobutanoate + acetyl-CoA + H2O = (2S)-2-isopropylmalate + CoA + H(+) [RHEA:21524]
Step 2 of 4: 3-isopropylmalate dehydratase (EC 4.2.1.33). Genes: leuC (PNO31109_01148, A0A5E4T2E8), leuD (PNO31109_01147, A0A5E4T7D0), leuC (PNO31109_01619, A0A5E4TTH7), leuD (PNO31109_01621, A0A5E4TTT9)
  (2R,3S)-3-isopropylmalate = (2S)-2-isopropylmalate [RHEA:32287]
Step 3 of 4: 3-isopropylmalate dehydrogenase (EC 1.1.1.85). Genes: leuB (PNO31109_01622, A0A5E4TTG7)
  (2R,3S)-3-isopropylmalate + NAD(+) = 4-methyl-2-oxopentanoate + CO2 + NADH [RHEA:32271]
Step 4 of 4: branched-chain-amino-acid transaminase (EC 2.6.1.42). Genes: PNO31109_00216 (A0A5E4RJF3)
  L-valine + 2-oxoglutarate = 3-methyl-2-oxobutanoate + L-glutamate [RHEA:24813]
  L-isoleucine + 2-oxoglutarate = (S)-3-methyl-2-oxopentanoate + L-glutamate [RHEA:24801]
  L-leucine + 2-oxoglutarate = 4-methyl-2-oxopentanoate + L-glutamate [RHEA:18321]
